RNA polymerase in Paracrocinitomix mangrovi GM2-3-6-6

Genome GCF_019740355.2 (Bacteroidota); 6 of 16 orthologous groups present.

- RpoA, DNA-directed RNA polymerase, alpha subunit/40 kD subunit (COG0202): K6119_RS06470 (WP_221836956.1, 330 aa)
- RpoB, DNA-directed RNA polymerase, beta subunit/140 kD subunit (COG0085): K6119_RS14985 (WP_221832986.1, 1269 aa)
- RpoC, DNA-directed RNA polymerase, beta' subunit/160 kD subunit (COG0086): K6119_RS14990 (WP_221832989.1, 1425 aa)
- RpoD, DNA-directed RNA polymerase, sigma subunit (sigma70/sigma32) (COG0568): K6119_RS02520 (WP_221833930.1, 288 aa), K6119_RS18730 (WP_221834749.1, 289 aa)
- RpoE, DNA-directed RNA polymerase specialized sigma subunit, sigma24 family (COG1595): K6119_RS02090 (WP_221834054.1, 178 aa), K6119_RS03105 (WP_237828082.1, 186 aa), K6119_RS03565 (WP_221835417.1, 198 aa), K6119_RS05395 (WP_221836221.1, 190 aa), K6119_RS05580 (WP_221836327.1, 186 aa), K6119_RS05900 (WP_221836568.1, 194 aa), K6119_RS08460 (WP_221838203.1, 164 aa), K6119_RS08540 (WP_221838242.1, 194 aa), K6119_RS08845 (WP_221838360.1, 162 aa), K6119_RS08900 (WP_221838377.1, 183 aa), K6119_RS09050 (WP_255715169.1, 177 aa), K6119_RS09205 (WP_221838499.1, 177 aa), K6119_RS09525 (WP_221838591.1, 190 aa), K6119_RS10270 (WP_221838777.1, 179 aa), K6119_RS12120 (WP_221832037.1, 162 aa), K6119_RS12550 (WP_237828015.1, 201 aa), K6119_RS13160 (WP_221832413.1, 186 aa), K6119_RS13380 (WP_221832486.1, 192 aa), K6119_RS13880 (WP_221832649.1, 183 aa), K6119_RS15200 (WP_221833040.1, 187 aa), K6119_RS15215 (WP_221833046.1, 178 aa), K6119_RS16280 (WP_221833368.1, 186 aa), K6119_RS16370 (WP_221833398.1, 195 aa), K6119_RS16535 (WP_221833460.1, 187 aa), K6119_RS16820 (WP_221833540.1, 204 aa), K6119_RS17510 (WP_221835082.1, 162 aa), K6119_RS18405 (WP_221834814.1, 178 aa), K6119_RS19050 (WP_221834687.1, 190 aa)
- RpoN, DNA-directed RNA polymerase specialized sigma subunit, sigma54 homolog (COG1508): K6119_RS13980 (WP_221832684.1, 486 aa)
Not found in this genome: RpoE (COG3343), RpoEps (COG5503), RpoF (COG1460), RpoZ (COG1758), FliA (COG1191), RPB5 (COG2012), RPB7 (COG1095), RPB9 (COG1594), RPB11 (COG1761), RPC10 (COG1996)
